Pyridoxine 5'-phosphate biosynthesis in Pararhodospirillum photometricum DSM 122

Class: Cofactor biosynthesis. Proteins placed by automatic annotation (unreviewed entries).

Sub-pathway: pyridoxine 5'-phosphate from D-erythrose 4-phosphate
Step 4 of 5: 4-hydroxythreonine-4-phosphate dehydrogenase (EC 1.1.1.262). Genes: pdxA (RSPPHO_01105, H6SS52)
  4-(phosphooxy)-L-threonine + NAD(+) = 3-amino-2-oxopropyl phosphate + CO2 + NADH [RHEA:32275]
Step 5 of 5: pyridoxine 5'-phosphate synthase (EC 2.6.99.2). Genes: pdxJ (RSPPHO_00727, H6SQN8)
  3-amino-2-oxopropyl phosphate + 1-deoxy-D-xylulose 5-phosphate = pyridoxine 5'-phosphate + phosphate + 2 H2O + H(+) [RHEA:15265]
